Pathway: Peptidoglycan biosynthesis - Serratia fonticola GS2
KEGG pathway sfg00550
Organism: Serratia fonticola GS2 (Prokaryotes > Bacteria > Enterobacteria > Serratia)
Derived from the reference map by orthology, which does not show that the pathway is active here.
Class: Metabolism > Glycan biosynthesis and metabolism

Peptidoglycan is a macromolecule made of long aminosugar strands cross-linked by short peptides. It forms the cell wall in bacteria surrounding the cytoplasmic membrane. The glycan strands are typically comprised of repeating N-acetylglucosamine (GlcNAc) and N-acetylmuramic acid (MurNAc) disaccharides. Each MurNAc is linked to a peptide of three to five amino acid residues. Disaccharide subunits are first assembled on the cytoplasmic side of the bacterial membrane on a polyisoprenoid anchor (lipid I and II). Polymerization of disaccharide subunits by transglycosylases and cross-linking of glycan strands by transpeptidases occur on the other side of the membrane. Bacterial cell wall biosynthesis inhibitors form a major class of antibiotics.

Reactions
  UDP-N-acetyl-alpha-D-glucosamine => UDP-N-acetyl-3-(1-carboxyvinyl)-D-glucosamine. Phosphoenolpyruvate + UDP-N-acetyl-alpha-D-glucosamine <=> UDP-N-acetyl-3-(1-carboxyvinyl)-D-glucosamine + Orthophosphate (R00660, EC 2.5.1.7). Catalysed by UDP-N-acetylglucosamine 1-carboxyvinyltransferase: AV650_00190, AV650_27030.
  UDP-N-acetyl-3-(1-carboxyvinyl)-D-glucosamine => UDP-N-acetylmuramate. UDP-N-acetylmuramate + NAD+ <=> UDP-N-acetyl-3-(1-carboxyvinyl)-D-glucosamine + NADH + H+ (R03191, EC 1.3.1.98). Catalysed by UDP-N-acetylmuramate dehydrogenase: murB (AV650_01175).
  UDP-N-acetylmuramate => UDP-N-acetylmuramoyl-L-alanine. ATP + UDP-N-acetylmuramate + L-Alanine <=> ADP + Orthophosphate + UDP-N-acetylmuramoyl-L-alanine (R03193, EC 6.3.2.8). Catalysed by UDP-N-acetylmuramate--alanine ligase: AV650_07625.
  UDP-N-acetylmuramoyl-L-alanine => UDP-N-acetylmuramoyl-L-alanyl-D-glutamate. ATP + UDP-N-acetylmuramoyl-L-alanine + D-Glutamate <=> ADP + Orthophosphate + UDP-N-acetylmuramoyl-L-alanyl-D-glutamate (R02783, EC 6.3.2.9). Catalysed by UDP-N-acetylmuramoylalanine--D-glutamate ligase: murD (AV650_07610).
  UDP-N-acetylmuramoyl-L-alanyl-gamma-D-glutamyl-L-lysine + D-Alanyl-D-alanine => UDPMurNAc(oyl-L-Ala-D-gamma-Glu-L-Lys-D-Ala-D-Ala). ATP + UDP-N-acetylmuramoyl-L-alanyl-gamma-D-glutamyl-L-lysine + D-Alanyl-D-alanine <=> ADP + Orthophosphate + UDPMurNAc(oyl-L-Ala-D-gamma-Glu-L-Lys-D-Ala-D-Ala) (R04573, EC 6.3.2.10). Catalysed by UDP-N-acetylmuramoyl-tripeptide--D-alanyl-D-alanine ligase: murF (AV650_07600).
  UDPMurNAc(oyl-L-Ala-D-gamma-Glu-L-Lys-D-Ala-D-Ala) + di-trans,poly-cis-Undecaprenyl phosphate => MurAc(oyl-L-Ala-D-gamma-Glu-L-Lys-D-Ala-D-Ala)-diphospho-undecaprenol. UDPMurNAc(oyl-L-Ala-D-gamma-Glu-L-Lys-D-Ala-D-Ala) + di-trans,poly-cis-Undecaprenyl phosphate <=> UMP + MurAc(oyl-L-Ala-D-gamma-Glu-L-Lys-D-Ala-D-Ala)-diphospho-undecaprenol (R05629, EC 2.7.8.13). Catalysed by phospho-N-acetylmuramoyl-pentapeptide-transferase: mraY (AV650_07605).
  MurAc(oyl-L-Ala-D-gamma-Glu-L-Lys-D-Ala-D-Ala)-diphospho-undecaprenol => Undecaprenyl-diphospho-N-acetylmuramoyl-(N-acetylglucosamine)-L-alanyl-gamma-D-glutamyl-L-lysyl-D-alanyl-D-alanine. MurAc(oyl-L-Ala-D-gamma-Glu-L-Lys-D-Ala-D-Ala)-diphospho-undecaprenol + UDP-N-acetyl-alpha-D-glucosamine <=> Undecaprenyl-diphospho-N-acetylmuramoyl-(N-acetylglucosamine)-L-alanyl-gamma-D-glutamyl-L-lysyl-D-alanyl-D-alanine + UDP (R05662, EC 2.4.1.227). Catalysed by UDP-N-acetylglucosamine--N-acetylmuramyl-(pentapeptide) pyrophosphoryl-undecaprenol N-acetylglucosamine transferase: murG (AV650_07620).
  UDP-N-acetylmuramoyl-L-alanyl-D-glutamate => UDP-N-acetylmuramoyl-L-alanyl-gamma-D-glutamyl-meso-2,6-diaminopimelate. ATP + UDP-N-acetylmuramoyl-L-alanyl-D-glutamate + meso-2,6-Diaminoheptanedioate <=> ADP + Orthophosphate + UDP-N-acetylmuramoyl-L-alanyl-gamma-D-glutamyl-meso-2,6-diaminopimelate (R02788, EC 6.3.2.13). Catalysed by UDP-N-acetylmuramoyl-L-alanyl-D-glutamate--2,6-diaminopimelate ligase: murE (AV650_07595).
  UDP-N-acetylmuramoyl-L-alanyl-gamma-D-glutamyl-meso-2,6-diaminopimelate + D-Alanyl-D-alanine => UDP-N-acetylmuramoyl-L-alanyl-D-glutamyl-6-carboxy-L-lysyl-D-alanyl-D-alanine. ATP + UDP-N-acetylmuramoyl-L-alanyl-gamma-D-glutamyl-meso-2,6-diaminopimelate + D-Alanyl-D-alanine <=> ADP + Orthophosphate + UDP-N-acetylmuramoyl-L-alanyl-D-glutamyl-6-carboxy-L-lysyl-D-alanyl-D-alanine (R04617, EC 6.3.2.10). Catalysed by UDP-N-acetylmuramoyl-tripeptide--D-alanyl-D-alanine ligase: murF.
  UDP-N-acetylmuramoyl-L-alanyl-D-glutamyl-6-carboxy-L-lysyl-D-alanyl-D-alanine + di-trans,poly-cis-Undecaprenyl phosphate => Undecaprenyl-diphospho-N-acetylmuramoyl-L-alanyl-D-glutamyl-meso-2,6-diaminopimeloyl-D-alanyl-D-alanine. UDP-N-acetylmuramoyl-L-alanyl-D-glutamyl-6-carboxy-L-lysyl-D-alanyl-D-alanine + di-trans,poly-cis-Undecaprenyl phosphate <=> UMP + Undecaprenyl-diphospho-N-acetylmuramoyl-L-alanyl-D-glutamyl-meso-2,6-diaminopimeloyl-D-alanyl-D-alanine (R05630, EC 2.7.8.13). Catalysed by phospho-N-acetylmuramoyl-pentapeptide-transferase: mraY.
  Undecaprenyl-diphospho-N-acetylmuramoyl-L-alanyl-D-glutamyl-meso-2,6-diaminopimeloyl-D-alanyl-D-alanine => Undecaprenyl-diphospho-N-acetylmuramoyl-(N-acetylglucosamine)-L-alanyl-D-glutamyl-meso-2,6-diaminopimeloyl-D-alanyl-D-alanine. Undecaprenyl-diphospho-N-acetylmuramoyl-L-alanyl-D-glutamyl-meso-2,6-diaminopimeloyl-D-alanyl-D-alanine + UDP-N-acetyl-alpha-D-glucosamine <=> Undecaprenyl-diphospho-N-acetylmuramoyl-(N-acetylglucosamine)-L-alanyl-D-glutamyl-meso-2,6-diaminopimeloyl-D-alanyl-D-alanine + UDP (R05032, EC 2.4.1.227). Catalysed by UDP-N-acetylglucosamine--N-acetylmuramyl-(pentapeptide) pyrophosphoryl-undecaprenol N-acetylglucosamine transferase: murG.
  UDP-N-acetyl-3-(1-carboxyvinyl)-D-glucosamine => UDP-N-acetylmuramate. UDP-N-acetylmuramate + NADP+ <=> UDP-N-acetyl-3-(1-carboxyvinyl)-D-glucosamine + NADPH + H+ (R03192, EC 1.3.1.98). Catalysed by UDP-N-acetylmuramate dehydrogenase: murB.
  D-Alanine <=> D-Alanyl-D-alanine. ATP + 2 D-Alanine <=> ADP + Orthophosphate + D-Alanyl-D-alanine (R01150, EC 6.3.2.4). Catalysed by D-alanine-D-alanine ligase: ddl (AV650_07630), AV650_11745.
  trans,trans-Farnesyl diphosphate => di-trans,poly-cis-Undecaprenyl diphosphate. trans,trans-Farnesyl diphosphate + 8 Isopentenyl diphosphate <=> di-trans,poly-cis-Undecaprenyl diphosphate + 8 Diphosphate (R06447, EC 2.5.1.31). Catalysed by undecaprenyl diphosphate synthase: AV650_24480.
  di-trans,poly-cis-Undecaprenyl diphosphate => di-trans,poly-cis-Undecaprenyl phosphate. di-trans,poly-cis-Undecaprenyl diphosphate + H2O <=> di-trans,poly-cis-Undecaprenyl phosphate + Orthophosphate (R05627, EC 3.6.1.27). Catalysed by undecaprenyl-diphosphatase: AV650_26505; undecaprenyl-diphosphatase: AV650_12910.

Other genes on the map
  mtgA (AV650_00120): monofunctional biosynthetic peptidoglycan transglycosylase [K03814; EC 2.4.99.28]
  mtgA (AV650_26960): monofunctional biosynthetic peptidoglycan transglycosylase [K03814; EC 2.4.99.28]
  mrcA (AV650_04715): penicillin-binding protein 1A [K05366; EC 2.4.99.28, 3.4.16.4]
  mrcB (AV650_25425): penicillin-binding protein 1B [K05365; EC 2.4.99.28, 3.4.16.4]
  AV650_24560: penicillin-binding protein 1C [K05367; EC 2.4.99.28]
  AV650_17105: penicillin-binding protein 2 [K05515; EC 3.4.16.4]
  AV650_10845: penicillin-binding protein 2 [K05515; EC 3.4.16.4]
  AV650_07590: cell division protein FtsI [K03587; EC 3.4.16.4]
  AV650_17100: peptidoglycan synthase [K03587; EC 3.4.16.4]
  AV650_12875: D-alanyl-D-alanine carboxypeptidase [K07258; EC 3.4.16.4]
  AV650_10830: D-alanyl-D-alanine carboxypeptidase [K07258; EC 3.4.16.4]
  AV650_05905: D-alanyl-D-alanine carboxypeptidase [K07259; EC 3.4.16.4, 3.4.21.-]
